Pathway: ABC transporters - Paenibacillus tundrae
KEGG pathway ptun02010
Organism: Paenibacillus tundrae (Prokaryotes > Bacteria > Bacilli > Paenibacillus)
Genes are placed on KEGG's reference pathway by orthology. The organism may not use every step.
Only part of this genome's gene assignments is listed here.
Class: Environmental Information Processing > Membrane transport

[Interactions and regulation (reference wiring, genes placed by orthology)]
Key: -> activation, -| inhibition, => induced expression, =| repressed expression, --- binding, -+- dissociation, ..> indirect effect, -/- lost interaction, ... state change.
Sulfate/Thiosulfate is linked to cysT (relation type not given)
Orthophosphate is linked to the complex of pstA + pstC (relation type not given)
Orthophosphoric monoester is linked to phnE (relation type not given)
L-Aspartate/L-Glutamate/L-Glutamine is linked to the complex of V6W81_01890 [peb1B] + V6W81_01905 [peb1C] (relation type not given)
Spermidine/Putrescine is linked to V6W81_27190 [potD] (relation type not given)
Molybdate is linked to modA (relation type not given)
L-Cystine is linked to the complex of V6W81_23315 [tcyN] + V6W81_23320 [tcyM] + V6W81_23325 [tcyL] + V6W81_23330 [tcyK] (relation type not given)
Maltose/Maltodextrin is linked to ugpC (relation type not given)
Galactose oligosaccharide/Cyclomaltodextrin/Maltodextrin is linked to the complex of ugpC + V6W81_04585 [ganQ] (relation type not given)
Melibiose/Raffinose/Isomaltotriose is linked to ugpC (relation type not given)
Lactose/L-Arabinose is linked to V6W81_10750 [lacE] (relation type not given)
Mannitol/D-Sorbitol is linked to ugpC (relation type not given)
D-Methionine is linked to V6W81_23860 [metN] (relation type not given)
Sucrose/Maltose/alpha,alpha-Trehalose is linked to ugpC (relation type not given)
Aldotetraouronic acid is linked to the complex of V6W81_10485 [lplC]/V6W81_15295 [lplC]/V6W81_24220 [lplC] + V6W81_21920 [lplB] + V6W81_02915 [lplA] group (V6W81_02915 [lplA], V6W81_02940 [lplA], V6W81_08375 [lplA], V6W81_10475 [lplA], V6W81_13400 [lplA], V6W81_13440 [lplA], V6W81_15510 [lplA], V6W81_16505 [lplA], V6W81_16795 [lplA], V6W81_24215 [lplA], V6W81_24905 [lplA]) (relation type not given)
Oligopeptide is linked to V6W81_14875 [oppF] (relation type not given)
Nickel(2+) is linked to nikA (relation type not given)
Cellobiose is linked to ugpC (relation type not given)
alpha-1,5-L-Arabinobiose/alpha-1,5-L-Arabinotriose/alpha-1,5-L-Arabinotetraose is linked to ugpC (relation type not given)
Chitobiose is linked to ugpC (relation type not given)
D-Glucose/D-Mannose is linked to ugpC (relation type not given)
Adenosine/Inosine/Uridine is linked to the complex of V6W81_01990 [bmpA] + V6W81_08425 [nupC] + V6W81_08420 [nupB] (relation type not given)
Zinc cation is linked to the complex of V6W81_19215 [znuB] + V6W81_19225 [znuA] (relation type not given)
Zinc cation/Manganese/Fe2+ is linked to V6W81_23905 [troC] (relation type not given)
Methyl beta-D-galactoside is linked to mglC (relation type not given)
AI-2/D-Ribose/D-Xylose is linked to rbsC (relation type not given)
Biotin is linked to V6W81_13155 [bioY] (relation type not given)
Biotin is linked to V6W81_13155 [bioY] (relation type not given)

[Genes]
modA (V6W81_23350): molybdate transport system substrate-binding protein [K02020]
pstC (V6W81_02225): phosphate transport system permease protein [K02037]
pstC (V6W81_21880): phosphate transport system permease protein [K02037]
pstA (V6W81_02230): phosphate transport system permease protein [K02038]
pstA (V6W81_21875): phosphate transport system permease protein [K02038]
phnE (V6W81_04980): phosphonate transport system permease protein [K02042]
phnE (V6W81_04985): phosphonate transport system permease protein [K02042]
cysT (V6W81_02425): sulfate/thiosulfate transport system permease protein [K02046]
cysT (V6W81_06800): sulfate/thiosulfate transport system permease protein [K02046]
V6W81_23860: methionine ABC transporter ATP-binding protein [K02071]
V6W81_13155: biotin transporter BioY [K03523]
rbsD (V6W81_16920): D-ribose pyranase [K06726; EC 5.4.99.62]
V6W81_01990: BMP family protein [K07335]
ftsX (V6W81_25975): cell division transport system permease protein [K09811]
ftsE (V6W81_25980): cell division transport system ATP-binding protein [K09812]
V6W81_19225: zinc ABC transporter substrate-binding protein [K09815]
V6W81_19215: metal ABC transporter permease [K09816]
V6W81_01890: amino acid ABC transporter permease [K10040]
V6W81_01905: amino acid ABC transporter ATP-binding protein [K10041; EC 7.4.2.1]
ugpC (V6W81_00730): multiple sugar transport system ATP-binding protein [K10112; EC 7.5.2.-]
V6W81_10750: extracellular solute-binding protein [K10188]
rbsC (V6W81_16910): ribose transport system permease protein [K10440]
mglC (V6W81_05175): methyl-galactoside transport system permease protein [K10541]
chvE (V6W81_22090): putative multiple sugar transport system substrate-binding protein [K10546]
mmsB (V6W81_22080): putative multiple sugar transport system permease protein [K10547]
mmsA (V6W81_22085): putative multiple sugar transport system ATP-binding protein [K10548; EC 7.5.2.-]
V6W81_14875: dipeptide/oligopeptide/nickel ABC transporter ATP-binding protein [K10823]
V6W81_27190: ABC transporter substrate-binding protein [K11069]
V6W81_23905: metal ABC transporter permease [K11708]
nikA (V6W81_23405): nickel transport system substrate-binding protein [K15584]
nikA (V6W81_27755): nickel transport system substrate-binding protein [K15584]
V6W81_04585: sugar ABC transporter permease [K15772]
cydC (V6W81_02980): ATP-binding cassette, subfamily C, bacterial CydC [K16012]
cydC (V6W81_27505): ATP-binding cassette, subfamily C, bacterial CydC [K16012]
cydD (V6W81_02975): ATP-binding cassette, subfamily C, bacterial CydD [K16013]
cydD (V6W81_27510): ATP-binding cassette, subfamily C, bacterial CydD [K16013]
V6W81_05025: ABC transporter ATP-binding protein [K16920]
V6W81_23330: transporter substrate-binding domain-containing protein [K16957]
V6W81_23325: amino acid ABC transporter permease [K16958]
V6W81_23320: amino acid ABC transporter permease [K16959]
V6W81_23315: amino acid ABC transporter ATP-binding protein [K16960; EC 7.4.2.1]
V6W81_02915: ABC transporter substrate-binding protein [K17318]
V6W81_02940: ABC transporter substrate-binding protein [K17318]
V6W81_08375: extracellular solute-binding protein [K17318]
V6W81_10475: sugar ABC transporter [K17318]
V6W81_13400: extracellular solute-binding protein [K17318]
V6W81_13440: DUF3502 domain-containing protein [K17318]
V6W81_15510: extracellular solute-binding protein [K17318]
V6W81_16505: ABC transporter substrate-binding protein [K17318]
V6W81_16795: ABC transporter substrate-binding protein [K17318]
V6W81_24215: ABC transporter substrate-binding protein [K17318]
V6W81_24905: ABC transporter substrate-binding protein [K17318]
V6W81_21920: ABC transporter permease subunit [K17319]
V6W81_10485: carbohydrate ABC transporter permease [K17320]
V6W81_15295: carbohydrate ABC transporter permease [K17320]
V6W81_24220: carbohydrate ABC transporter permease [K17320]
V6W81_18175: ABC transporter ATP-binding protein [K18889]
V6W81_18170: ABC transporter ATP-binding protein [K18890]
V6W81_02295: ABC transporter ATP-binding protein [K20459]
V6W81_02420: sulfate ABC transporter substrate-binding protein [K23163]
V6W81_06815: sulfate ABC transporter substrate-binding protein [K23163]
V6W81_08420: ABC transporter permease [K23535]
V6W81_08425: ABC transporter permease [K23536]
